Organism: Rhodococcus (subgen. Prescottella) agglutinans. Proteins placed by automatic annotation (unreviewed entries).

Other members. Genes: EGT67_05785 (A0A438BIH3)

Pathway: protein glycosylation (protein modification) in Rhodococcus (subgen. Prescottella) agglutinans.
